Arginine and proline metabolism - Seohaeicola saemankumensis ac14
KEGG pathway ssak00330
Organism: Seohaeicola saemankumensis ac14
The steps and any description are KEGG's general ones. This genome's genes are matched to them by orthology.
Only part of this genome's gene assignments is listed here.
Class: Metabolism > Amino acid metabolism

Reactions
- trans-3-Hydroxy-L-proline => 1-Pyrroline-2-carboxylate. trans-3-Hydroxy-L-proline <=> 1-Pyrroline-2-carboxylate + H2O (R04374, EC 4.2.1.77). Catalysed by trans-L-3-hydroxyproline dehydratase: ABWH93_15790.
